Oxidative phosphorylation in Fusarium sporotrichioides

Class: Energy metabolism. Proteins placed by automatic annotation (unreviewed entries).

Other members. Genes: FSPOR_7556 (A0A395RYD0), FSPOR_7286 (A0A395S0C3), FSPOR_4906 (A0A395S9F3)
